L-tryptophan biosynthesis in Corynebacterium renale

Class: Amino-acid biosynthesis. Proteins placed by automatic annotation (unreviewed entries).

Sub-pathway: L-tryptophan from chorismate
Step 1 of 5: anthranilate synthase (EC 4.1.3.27). Genes: ATK06_0754 (A0A2A9DLU7)
  chorismate + L-glutamine = anthranilate + pyruvate + L-glutamate + H(+) [RHEA:21732]
Step 2 of 5: anthranilate phosphoribosyltransferase (EC 2.4.2.18). Genes: trpD (ATK06_0752, A0A2A9DMT5)
  N-(5-phospho-beta-D-ribosyl)anthranilate + diphosphate = 5-phospho-alpha-D-ribose 1-diphosphate + anthranilate [RHEA:11768]
Step 4 of 5: indole-3-glycerol-phosphate synthase (EC 4.1.1.48); phosphoribosylanthranilate isomerase (EC 5.3.1.24). Genes: trpF (ATK06_0751, A0A2A9DND0)
  1-(2-carboxyphenylamino)-1-deoxy-D-ribulose 5-phosphate + H(+) = (1S,2R)-1-C-(indol-3-yl)glycerol 3-phosphate + CO2 + H2O [RHEA:23476]
  N-(5-phospho-beta-D-ribosyl)anthranilate = 1-(2-carboxyphenylamino)-1-deoxy-D-ribulose 5-phosphate [RHEA:21540]
Step 5 of 5: tryptophan synthase (EC 4.2.1.20). Genes: trpA (ATK06_0749, A0A2A9DM44), trpB (ATK06_0750, A0A2A9DM51)
  (1S,2R)-1-C-(indol-3-yl)glycerol 3-phosphate + L-serine = D-glyceraldehyde 3-phosphate + L-tryptophan + H2O [RHEA:10532]

Not placed at a step:
Other members. Genes: ATK06_1572 (A0A2A9DQ11)
